Organism: Streptomyces nodosus. Proteins placed by automatic annotation (unreviewed entries).

Other members. Genes: SNOD_12595 (A0A0B5DI03), SNOD_16475 (A0A0B5DJM0), SNOD_24715 (A0A0B5DWB4)

Pathway: mycobactin biosynthesis (siderophore biosynthesis) in Streptomyces nodosus.
